Protoporphyrin-IX biosynthesis in Veillonella tobetsuensis

Class: Porphyrin-containing compound metabolism. Proteins placed by automatic annotation (unreviewed entries).

Sub-pathway: 5-aminolevulinate from L-glutamyl-tRNA(Glu)
Step 1 of 2: glutamyl-tRNA reductase (EC 1.2.1.70). Genes: hemA (PAGU1579_06750, A0A480B6D0)
  (S)-4-amino-5-oxopentanoate + tRNA(Glu) + NADP(+) = L-glutamyl-tRNA(Glu) + NADPH + H(+) [RHEA:12344]
Step 2 of 2: glutamate-1-semialdehyde 2,1-aminomutase (EC 5.4.3.8). Genes: hemL (PAGU1579_06790, A0A480B6N1)
  (S)-4-amino-5-oxopentanoate = 5-aminolevulinate [RHEA:14265]

Sub-pathway: coproporphyrinogen-III from 5-aminolevulinate
Step 1 of 4: porphobilinogen synthase (EC 4.2.1.24). Genes: hemB (PAGU1579_06780, A0A480B2R4)
  2 5-aminolevulinate = porphobilinogen + 2 H2O + H(+) [RHEA:24064]
Step 4 of 4: uroporphyrinogen decarboxylase (EC 4.1.1.37). Genes: hemE (PAGU1579_12250, A0A480B7Z0)
  uroporphyrinogen III + 4 H(+) = coproporphyrinogen III + 4 CO2 [RHEA:19865]
